Pathway: Ribosome - Puma concolor (puma)
KEGG pathway pcoo03010
Organism: Puma concolor (puma) (Eukaryotes > Animals > Mammals > Carnivora)
The steps and any description are KEGG's general ones. This genome's genes are matched to them by orthology.
Class: Genetic Information Processing > Translation

[Genes]
MRPL1 (112858557): large subunit ribosomal protein L1 [K02863]
MRPL10 (112854042): large subunit ribosomal protein L10 [K02864]
RPL10A (112862405): large subunit ribosomal protein L10Ae [K02865]
MRPL11 (112852005): large subunit ribosomal protein L11 [K02867]
RPL11 (112868594): large subunit ribosomal protein L11e [K02868]
RPL12 (112852099): 60S ribosomal protein L12 [K02870]
112863122: LOW QUALITY PROTEIN: 60S ribosomal protein L12-like [K02870]
RPL13A (112851097): large subunit ribosomal protein L13Ae [K02872]
112853997: large subunit ribosomal protein L13Ae [K02872]
RPL13 (112857502): large subunit ribosomal protein L13e [K02873]
112854243: large subunit ribosomal protein L14 [K02874]
MRPL14 (112862399): large subunit ribosomal protein L14 [K02874]
RPL14 (112849331): large subunit ribosomal protein L14e [K02875]
MRPL15 (112859363): large subunit ribosomal protein L15 [K02876]
RPL15 (112850107): large subunit ribosomal protein L15e [K02877]
112858385: large subunit ribosomal protein L15e [K02877]
MRPL16 (112852117): large subunit ribosomal protein L16 [K02878]
MRPL17 (112865573): large subunit ribosomal protein L17 [K02879]
112862935: large subunit ribosomal protein L17e [K02880]
MRPL18 (112862178): large subunit ribosomal protein L18 [K02881]
RPL18A (112852578): large subunit ribosomal protein L18Ae [K02882]
112854605: large subunit ribosomal protein L18e [K02883]
RPL19 (112854029): large subunit ribosomal protein L19e [K02885]
112859069: large subunit ribosomal protein L19e [K02885]
MRPL2 (112862495): large subunit ribosomal protein L2 [K02886]
MRPL20 (112871269): large subunit ribosomal protein L20 [K02887]
112851984: large subunit ribosomal protein L21 [K02888]
112855817: large subunit ribosomal protein L21e [K02889]
RPL21 (112860199): large subunit ribosomal protein L21e [K02889]
MRPL22 (112861205): large subunit ribosomal protein L22 [K02890]
RPL22L1 (112849510): large subunit ribosomal protein L22e [K02891]
RPL22 (112866261): large subunit ribosomal protein L22e [K02891]
RPL23A (112852499): large subunit ribosomal protein L23Ae [K02893]
RPL23 (112854033): large subunit ribosomal protein L23e [K02894]
MRPL24 (112851813): large subunit ribosomal protein L24 [K02895]
RPL24 (112849498): large subunit ribosomal protein L24e [K02896]
RSL24D1 (112856062): large subunit ribosomal protein L24e [K02896]
RPL26 (112857080): large subunit ribosomal protein L26e [K02898]
RPL26L1 (112860899): large subunit ribosomal protein L26e [K02898]
112870612: large subunit ribosomal protein L26e [K02898]
MRPL27 (112854019): large subunit ribosomal protein L27 [K02899]
RPL27A (112864887): large subunit ribosomal protein L27Ae [K02900]
RPL27 (112853957): large subunit ribosomal protein L27e [K02901]
RPL28 (112851143): large subunit ribosomal protein L28e [K02903]
RPL29 (112852584): large subunit ribosomal protein L29e [K02905]
MRPL3 (112850149): large subunit ribosomal protein L3 [K02906]
MRPL30 (112869317): large subunit ribosomal protein L30 [K02907]
112855810: large subunit ribosomal protein L31e [K02910]
RPL31 (112868871): large subunit ribosomal protein L31e [K02910]
MRPL32 (112866731): large subunit ribosomal protein L32 [K02911]
RPL32 (112857564): large subunit ribosomal protein L32e [K02912]
MRPL33 (112864230): large subunit ribosomal protein L33 [K02913]
MRPL34 (112852924): large subunit ribosomal protein L34 [K02914]
RPL34 (112858996): large subunit ribosomal protein L34e [K02915]
MRPL35 (112864310): large subunit ribosomal protein L35 [K02916]
RPL35A (112850364): large subunit ribosomal protein L35Ae [K02917]
RPL35 (112862496): large subunit ribosomal protein L35e [K02918]
RPL36 (112852630): large subunit ribosomal protein L36e [K02920]
112871063: LOW QUALITY PROTEIN: 60S ribosomal protein L37a-like [K02921]
RPL37A (112871734): 60S ribosomal protein L37a [K02921]
RPL37 (112860206): large subunit ribosomal protein L37e [K02922]
112855052: large subunit ribosomal protein L38e [K02923]
RPL38 (112864481): large subunit ribosomal protein L38e [K02923]
RPL3L (112853211): large subunit ribosomal protein L3e [K02925]
RPL3 (112863444): large subunit ribosomal protein L3e [K02925]
MRPL4 (112852953): large subunit ribosomal protein L4 [K02926]
UBA52 (112852720): ubiquitin-large subunit ribosomal protein L40e [K02927]
112867961: ubiquitin-large subunit ribosomal protein L40e [K02927]
UBC (112870516): ubiquitin-large subunit ribosomal protein L40e [K02927]
112855047: 60S ribosomal protein L36a-like [K02929]
RPL4 (112855987): large subunit ribosomal protein L4e [K02930]
RPL5 (112864345): 60S ribosomal protein L5 [K02932]
RPL6 (112870523): large subunit ribosomal protein L6e [K02934]
MRPL12 (112864669): large subunit ribosomal protein L7/L12 [K02935]
112849475: LOW QUALITY PROTEIN: 60S ribosomal protein L7a-like [K02936]
RPL7A (112861132): 60S ribosomal protein L7a [K02936]
RPL7 (112859606): large subunit ribosomal protein L7e [K02937]
RPL8 (112859448): large subunit ribosomal protein L8e [K02938]
MRPL9 (112861423): large subunit ribosomal protein L9 [K02939]
RPLP0 (112870207): large subunit ribosomal protein LP0 [K02941]
RPLP1 (112854969): large subunit ribosomal protein LP1 [K02942]
RPLP2 (112852048): large subunit ribosomal protein LP2 [K02943]
RPS10 (112862242): small subunit ribosomal protein S10e [K02947]
MRPS11 (112856043): small subunit ribosomal protein S11 [K02948]
RPS11 (112850805): small subunit ribosomal protein S11e [K02949]
RPS12 (112862017): small subunit ribosomal protein S12e [K02951]
RPS13 (112866010): small subunit ribosomal protein S13e [K02953]
MRPS14 (112857808): small subunit ribosomal protein S14 [K02954]
RPS14 (112860283): small subunit ribosomal protein S14e [K02955]
MRPS15 (112871813): small subunit ribosomal protein S15 [K02956]
RPS15A (112853293): small subunit ribosomal protein S15Ae [K02957]
112868579: small subunit ribosomal protein S15e [K02958]
MRPS16 (112854641): small subunit ribosomal protein S16 [K02959]
RPS16 (112851393): small subunit ribosomal protein S16e [K02960]
MRPS17 (112860133): small subunit ribosomal protein S17 [K02961]
112867456: 40S ribosomal protein S17-like [K02962]
MRPS18C (112858487): small subunit ribosomal protein S18 [K02963]
MRPS18A (112862248): small subunit ribosomal protein S18 [K02963]
RPS18 (112861993): small subunit ribosomal protein S18e [K02964]
RPS19 (112851419): small subunit ribosomal protein S19e [K02966]
RPS20 (112859790): small subunit ribosomal protein S20e [K02969]
MRPS21 (112872139): small subunit ribosomal protein S21 [K02970]
112848352: small subunit ribosomal protein S21e [K02971]
RPS21 (112869176): small subunit ribosomal protein S21e [K02971]
RPS23 (112860767): small subunit ribosomal protein S23e [K02973]
RPS24 (112854703): small subunit ribosomal protein S24e [K02974]
RPS26 (112863449): small subunit ribosomal protein S26e [K02976]
112865412: small subunit ribosomal protein S26e [K02976]
RPS27A (112868842): ubiquitin-40S ribosomal protein S27a [K02977]
112870579: ubiquitin-like [K02977]
RPS28 (112865905): small subunit ribosomal protein S28e [K02979]
RPS29 (112855058): 40S ribosomal protein S29 [K02980]
112859642: 40S ribosomal protein S29-like [K02980]
112864475: 40S ribosomal protein S29-like [K02980]
112858424: small subunit ribosomal protein S2e [K02981]
112851934: small subunit ribosomal protein S30e [K02983]
FAU (112852030): small subunit ribosomal protein S30e [K02983]
RPS3 (112865370): small subunit ribosomal protein S3e [K02985]
112860783: small subunit ribosomal protein S4e [K02987]
RPS4X (112870893): small subunit ribosomal protein S4e [K02987]
MRPS5 (112864291): small subunit ribosomal protein S5 [K02988]
RPS5 (112851375): small subunit ribosomal protein S5e [K02989]
MRPS6 (112849755): small subunit ribosomal protein S6 [K02990]
112866810: small subunit ribosomal protein S6e [K02991]
RPS6 (112866994): 40S ribosomal protein S6 [K02991]
MRPS7 (112864563): small subunit ribosomal protein S7 [K02992]
RPS7 (112864376): small subunit ribosomal protein S7e [K02993]
RPS8 (112868659): small subunit ribosomal protein S8e [K02995]
MRPS9 (112869231): small subunit ribosomal protein S9 [K02996]
RPS9 (112851141): small subunit ribosomal protein S9e [K02997]
RPSA (112850110): small subunit ribosomal protein SAe [K02998]
RACK1 (112860986): receptor of activated protein C kinase 1 [K14753]
MRPL58 (112864659): peptidyl-tRNA hydrolase ICT1 (large subunit ribosomal protein L58) [K15033; EC 3.1.1.29]
AURKAIP1 (112871911): aurora kinase A-interacting protein (small subunit ribosomal protein S38) [K16830]
MRPS22 (112850159): small subunit ribosomal protein S22 [K17401]
MRPS23 (112853608): small subunit ribosomal protein S23 [K17402]
MRPS24 (112860001): small subunit ribosomal protein S24 [K17403]
MRPS25 (112858983): small subunit ribosomal protein S25 [K17404]
MRPS26 (112869152): small subunit ribosomal protein S26 [K17405]
MRPS27 (112861144): small subunit ribosomal protein S27 [K17406]
MRPS28 (112859594): small subunit ribosomal protein S28 [K17407]
DAP3 (112851703): small subunit ribosomal protein S29 [K17408]
MRPS30 (112861141): small subunit ribosomal protein S30 [K17409]
MRPS31 (112860378): small subunit ribosomal protein S31 [K17410]
MRPS33 (112850398): small subunit ribosomal protein S33 [K17411]
MRPS33 (112852237): small subunit ribosomal protein S33 [K17411]
MRPS35 (112867411): small subunit ribosomal protein S35 [K17413]
KGD4 (112861452): small subunit ribosomal protein S36 [K17414]
MRPL37 (112871984): large subunit ribosomal protein L37 [K17418]
MRPL38 (112864515): large subunit ribosomal protein L38 [K17419]
MRPL39 (112850153): large subunit ribosomal protein L39 [K17420]
MRPL42 (112863939): large subunit ribosomal protein L42 [K17423]
MRPL43 (112854475): large subunit ribosomal protein L43 [K17424]
MRPL44 (112867252): large subunit ribosomal protein L44 [K17425; EC 3.1.26.-]
MRPL46 (112856009): large subunit ribosomal protein L46 [K17427]
MRPL47 (112850464): large subunit ribosomal protein L47 [K17428]
MRPL48 (112865319): large subunit ribosomal protein L48 [K17429]
MRPL49 (112852028): large subunit ribosomal protein L49 [K17430]
MRPL50 (112860803): large subunit ribosomal protein L50 [K17431]
MRPL52 (112855410): large subunit ribosomal protein L52 [K17433]
MRPL54 (112853001): large subunit ribosomal protein L54 [K17435]
MRPL55 (112856895): large subunit ribosomal protein L55 [K17436]
PTCD3 (112864255): pentatricopeptide repeat domain-containing protein 3 (small subunit ribosomal protein S39) [K17659]
KEH31_r02 (64988973): mitochondrial 12S ribosomal RNA [K26191]
KEH31_r01 (64988975): mitochondrial 16S ribosomal RNA [K26192]
